Photobacterium_phosphoreum_A38_bc82_testmultiplegenomes (TheMEMOLab/SalmonMicrobialGenomeAtlas_SMGA): Pyruvate metabolism
Organism: Photobacterium phosphoreum
12 reactions and 20 genes.
The model file names no subsystems; reactions are grouped by the subsystem or pathway that their identifiers have in BiGG, VMH, KEGG or MetaCyc, so a group may be only a fragment of its pathway.

1. Acetyl phosphate phosphohydrolase, EC 3.6.1.7
   H2O + Acetyl phosphate -> H+ + Phosphate + Acetate  (cytosol)
   Genes: Photobacterium_phosphoreum_A38_bc82__testmultiplegenomes.RAST.CDS.4645 or Photobacterium_phosphoreum_A38_bc82__testmultiplegenomes.RAST.CDS.410

2. phosphate oxaloacetate carboxy lyase adding phosphatephosphoenolpyruvate forming, EC 4.1.1.31
   H+ + Phosphate + Oxaloacetate <-> H2O + CO2 + Phosphoenolpyruvate  (cytosol)
   Genes: Photobacterium_phosphoreum_A38_bc82__testmultiplegenomes.RAST.CDS.2667 or Photobacterium_phosphoreum_A38_bc82__testmultiplegenomes.RAST.CDS.2666

3. S lactaldehyde NAD plus oxidoreductase, EC 1.2.1.-, 1.2.1.21, 1.2.1.22
   H2O + NAD+ + L-Lactaldehyde <-> 2 H+ + NADH + L-Lactate  (cytosol)
   Genes: Photobacterium_phosphoreum_A38_bc82__testmultiplegenomes.RAST.CDS.3423 or Photobacterium_phosphoreum_A38_bc82__testmultiplegenomes.RAST.CDS.3424

4. S Lactoylglutathione hydrolase, EC 3.1.2.6
   H2O + lgt_S -> H+ + Reduced glutathione + D-Lactate  (cytosol)
   Genes: Photobacterium_phosphoreum_A38_bc82__testmultiplegenomes.RAST.CDS.3145 or Photobacterium_phosphoreum_A38_bc82__testmultiplegenomes.RAST.CDS.3146

5. S Lactoylglutathione methylglyoxal lyase isomerizing, EC 4.4.1.5
   lgt_S <-> Reduced glutathione + Methylglyoxal  (cytosol)
   Genes: Photobacterium_phosphoreum_A38_bc82__testmultiplegenomes.RAST.CDS.4280 or Photobacterium_phosphoreum_A38_bc82__testmultiplegenomes.RAST.CDS.445

6. Lactaldehyde NAD plus oxidoreductase, EC 1.1.1.21, 1.1.1.78, 1.1.1.79
   NAD+ + D-Lactaldehyde <-> H+ + NADH + Methylglyoxal  (cytosol)
   Genes: Photobacterium_phosphoreum_A38_bc82__testmultiplegenomes.RAST.CDS.2071

7. Lactate NAD plus oxidoreductase, EC 1.1.1.28
   NAD+ + D-Lactate <-> H+ + Pyruvate + NADH  (cytosol)
   Genes: Photobacterium_phosphoreum_A38_bc82__testmultiplegenomes.RAST.CDS.205

8. S Lactate ferricytochrome c 2 oxidoreductase, EC 1.1.2.3
   2 H+ + Pyruvate + 2 Ferrocytochrome c-553 -> 2 Ferricytochrome c-553 + L-Lactate  (cytosol)
   Genes: Photobacterium_phosphoreum_A38_bc82__testmultiplegenomes.RAST.CDS.675

9. ATP pyruvate water phosphotransferase, EC 2.7.9.2
   ATP + H2O + Pyruvate -> 3 H+ + Phosphate + AMP + Phosphoenolpyruvate  (cytosol)
   Genes: Photobacterium_phosphoreum_A38_bc82__testmultiplegenomes.RAST.CDS.905 or Photobacterium_phosphoreum_A38_bc82__testmultiplegenomes.RAST.CDS.904 or Photobacterium_phosphoreum_A38_bc82__testmultiplegenomes.RAST.CDS.946

10. Acetyl CoA formate C acetyltransferase, EC 2.3.1.54
   Pyruvate + CoA -> Acetyl-CoA + Formate  (cytosol)
   Genes: Photobacterium_phosphoreum_A38_bc82__testmultiplegenomes.RAST.CDS.3270

11. acetyl CoA glyoxylate C acetyltransferase thioester hydrolysing carboxymethyl forming, EC 2.3.3.9, 4.1.3.2
   H2O + Acetyl-CoA + Glyoxylate -> H+ + CoA + L-Malate  (cytosol)
   Genes: Photobacterium_phosphoreum_A38_bc82__testmultiplegenomes.RAST.CDS.1738

12. S malate NAD plus oxidoreductase decarboxylating, EC 1.1.1.38, 1.1.1.39
   NAD+ + L-Malate -> CO2 + Pyruvate + NADH  (cytosol)
   Genes: Photobacterium_phosphoreum_A38_bc82__testmultiplegenomes.RAST.CDS.3556 or Photobacterium_phosphoreum_A38_bc82__testmultiplegenomes.RAST.CDS.821